LPS lipid A biosynthesis in Streptomyces cupreus

Class: Bacterial outer membrane biogenesis. Proteins placed by automatic annotation (unreviewed entries).

Member: UDP-N-acetylglucosamine diphosphorylase (EC 2.7.7.23); glucosamine-1-phosphate N-acetyltransferase (EC 2.3.1.157). Genes: glmU (H4N64_19720, A0A7X1J439)
  N-acetyl-alpha-D-glucosamine 1-phosphate + UTP + H(+) = UDP-N-acetyl-alpha-D-glucosamine + diphosphate [RHEA:13509]
  alpha-D-glucosamine 1-phosphate + acetyl-CoA = N-acetyl-alpha-D-glucosamine 1-phosphate + CoA + H(+) [RHEA:13725]
